Neurotransmitter release cycle

Organism: Canis familiaris
Source: Reactome R-CFA-112310; GO: neurotransmitter secretion (GO:0007269)

Inferred computationally, by protein orthology, from the curated human pathway; names of forms and residue numbers follow that pathway's proteins.

Part of: Transmission across Chemical Synapses
Child pathways:
- Serotonin Neurotransmitter Release Cycle
- Norepinephrine Neurotransmitter Release Cycle
- Glutamate Neurotransmitter Release Cycle
- Acetylcholine Neurotransmitter Release Cycle
- GABA synthesis, release, reuptake and degradation
- Dopamine Neurotransmitter Release Cycle

Evidence (PubMed): 16819626, 15217342, 16865347, 17880890

Genes (sub-pathways included) (33): ABAT, ALDH5A1, APBA1, ARL6IP5, CASK, CHAT, GAD2, GLS, GLS2, LIN7A, LIN7B, LIN7C, MAOA, RAB3A, SLC17A7, SLC18A2, SLC18A3, SLC1A1, SLC1A2, SLC1A3, SLC1A6, SLC1A7, SLC22A1, SLC22A2, SLC32A1, SLC38A2, SLC5A7, SLC6A1, SLC6A11, SLC6A12, SLC6A13, SYT1, VAMP2